MapMan bin: Secondary metabolism > terpenoids > carotenoid biosynthesis > xanthophylls > zeaxanthin epoxidase (ZEP)
Species: Cucumis sativus L.
Database: MapMan bin assignment (PLAZA 5.0)
Identifier: 9.1.6.2.3
Parent bin: Secondary metabolism > terpenoids > carotenoid biosynthesis > xanthophylls

Genes assigned to this bin (1):
- CsaV3_2G016630
